NRXN1 deletion syndrome
Mus musculus pathway, WikiPathways WP5398
This pathway was inferred from Homo sapiens pathway WP5398.gpml (WP5398_r134435) with a 94.0% conversion rate.
Classified as: disease pathway; autism spectrum disorder; paranoid schizophrenia; schizophrenia pathway

Mutations or loss of the NRXN1 gene, located on chromosome 2, is associated with severe brain disorders, autism, schizophrenia, and developmental delay. NRXN1 binds to neurolignins bridging the synaptic cleft. Alternatively spliced NRXN1 and NRXN3 influence the expression of NMDA and AMPA receptors.

Steps of the pathway (the order is not curated; it follows the arrows of the diagram):
1. Mir196a-2 inhibits Nrxn1 (PMID 34158819)
2. Nrxn1 binds Nlgn1 (PMID 14522992, 8576240)
3. Nrxn1 binds NLGN4X (PMID 8576240)
4. Nrxn1 binds Nlgn2 (PMID 8576240)
5. Nrxn1 binds Nlgn3 (PMID 8576240)
6. Nrxn1 stimulates NMDA receptor (Grin3b, Grin2c, Grin2b, Grin1, Grin3a, Grin2a, Grin2d) (PMID 36205393)
7. Nrxn1 inhibits AMPA receptor (Gria4, Gria1, Gria2, Gria3) (PMID 36205393)
8. Nlgn1 binds Dlg4 (PMID 9278515)

Gene products (17): Grin3b, Grin2c, Grin2b, Grin1, Nrxn1, Nlgn2, Gria4, Grin3a, Dlg4, Grin2a, Gria1, Nlgn1, Nlgn3, Gria2, Gria3, Grin2d, Mir196a-2

Diagram labels: Alternatively spliced Nrxn1SS4+
References:
- Comoletti D et al. (2003) Characterization of the interaction of a recombinant soluble neuroligin-1 with neurexin-1beta. J Biol Chem. PMID 14522992
- Dai J et al. (2022) Distinct neurexin-cerebellin complexes control AMPA- and NMDA-receptor responses in a circuit-dependent manner. Elife. PMID 36205393
- Ichtchenko K et al. (1996) Structures, alternative splicing, and neurexin binding of multiple neuroligins. J Biol Chem. PMID 8576240
- Irie M et al. (1997) Binding of neuroligins to PSD-95. Science. PMID 9278515
- Fan Y et al. (2021) miR-196a-2 Promotes Malignant Progression of Thyroid Carcinoma by Targeting NRXN1. Comput Math Methods Med. PMID 34158819